Disease: autosomal recessive spinocerebellar ataxia 10
Species: Mus musculus
Database: Rat Genome Database disease ontology annotations
Description: An autosomal recessive cerebellar ataxia that is characterized by ataxia, dysarthria, nystagmus and marked cerebellar atrophy, has material basis in mutation in the ANO10 gene.
Identifier: DOID:0050999
Synonyms: SCAR10
Parent terms: is a autosomal recessive cerebellar ataxia
Evidence codes: ISO sequence orthology

Genes annotated directly (1):
- Ano10 (anoctamin 10): ISO from OMIM; ISO from ClinVar PMID:16199547
